IMP biosynthesis via salvage pathway in Acinetobacter courvalinii

Class: Purine metabolism. Proteins placed by automatic annotation (unreviewed entries).

Sub-pathway: IMP from hypoxanthine
Step 1 of 1: hypoxanthine phosphoribosyltransferase (EC 2.4.2.8). Genes: F888_00494 (N9RD66)
  IMP + diphosphate = hypoxanthine + 5-phospho-alpha-D-ribose 1-diphosphate [RHEA:17973]
  GMP + diphosphate = guanine + 5-phospho-alpha-D-ribose 1-diphosphate [RHEA:25424]
